Organism: Modestobacter italicus. Proteins placed by automatic annotation (unreviewed entries).

Sub-pathway: L-glutamate 5-semialdehyde from L-glutamate
Step 1 of 2: glutamate 5-kinase (EC 2.7.2.11). Genes: proB (MODMU_1726, I4EUV2)
  L-glutamate + ATP = L-glutamyl 5-phosphate + ADP [RHEA:14877]
Step 2 of 2: glutamate-5-semialdehyde dehydrogenase (EC 1.2.1.41). Genes: proA (MODMU_1729, I4EUV5)
  L-glutamate 5-semialdehyde + phosphate + NADP(+) = L-glutamyl 5-phosphate + NADPH + H(+) [RHEA:19541]

Sub-pathway: L-proline from L-glutamate 5-semialdehyde
Step 1 of 1: pyrroline-5-carboxylate reductase (EC 1.5.1.2). Genes: proC (MODMU_5006, I4F423)
  L-proline + NADP(+) = (S)-1-pyrroline-5-carboxylate + NADPH + 2 H(+) [RHEA:14109]
  L-proline + NAD(+) = (S)-1-pyrroline-5-carboxylate + NADH + 2 H(+) [RHEA:14105]

Pathway: L-proline biosynthesis (amino-acid biosynthesis) in Modestobacter italicus.
